Organism: Shewanella frigidimarina NCIMB 400. Proteins placed by automatic annotation (unreviewed entries).

Member: glutathione gamma-glutamate hydrolase (EC 3.4.19.13); gamma-glutamyltransferase (EC 2.3.2.2). Genes: Sfri_2330 (Q080Y9)
  glutathione + H2O = L-cysteinylglycine + L-glutamate [RHEA:28807]
  an N-terminal (5-L-glutamyl)-[peptide] + an alpha-amino acid = 5-L-glutamyl amino acid + an N-terminal L-alpha-aminoacyl-[peptide] [RHEA:23904]
  an S-substituted glutathione + H2O = an S-substituted L-cysteinylglycine + L-glutamate [RHEA:59468]

Pathway: glutathione metabolism (sulfur metabolism) in Shewanella frigidimarina NCIMB 400.
